Organism: Enterococcus columbae DSM 7374 = ATCC 51263. Proteins placed by automatic annotation (unreviewed entries).

Other members. Genes: I568_01069 (S1NFV2), I568_01753 (S1NK62)

Pathway: sucrose metabolism (glycan biosynthesis) in Enterococcus columbae DSM 7374 = ATCC 51263.
